Protoheme biosynthesis in Trichlorobacter thiogenes

Class: Porphyrin-containing compound metabolism. Proteins placed by automatic annotation (unreviewed entries).

Sub-pathway: protoheme from protoporphyrin-IX
Step 1 of 1: protoporphyrin ferrochelatase (EC 4.98.1.1); coproporphyrin ferrochelatase (EC 4.99.1.9). Genes: hemH (SAMN02745119_01737, A0A1T4NUJ2)
  heme b + 2 H(+) = protoporphyrin IX + Fe(2+) [RHEA:22584]
  Fe-coproporphyrin III + 2 H(+) = coproporphyrin III + Fe(2+) [RHEA:49572]
